Propanoate metabolism in Dorea formicigenerans ERR2221255
Subsystem of AGORA2 Dorea formicigenerans ERR2221255, a genome-scale metabolic model of Dorea formicigenerans ERR2221255, version 2.01. It holds 4 reactions and 9 genes.

reaction | equation | compartment | EC | gene rule | PMID
Acetoacetyl Coenzyme A:Acetate Coa-Transferase | Acetoacetate + ATP + CoA → Acetoacetyl-CoA + AMP + Diphosphate | cytosol | 6.2.1.16 | (ERR2221255.contigs.RAST.CDS.1505 or ERR2221255.contigs.RAST.CDS.1532 or ERR2221255.contigs.RAST.CDS.1534 or ERR2221255.contigs.RAST.CDS.1921 or ERR2221255.contigs.RAST.CDS.1535) and unknown gene | -
2-Oxobutanoate formate lyase | 2-Oxobutanoate + CoA → Formate + Propanoyl-CoA | cytosol | 2.3.1.54 | ERR2221255.contigs.RAST.CDS.2594 or ERR2221255.contigs.RAST.CDS.3286 | -
Phosphate acetyltransferase | phosphate + Propanoyl-CoA → CoA + Propanoyl phosphate | cytosol | 2.3.1.8 | ERR2221255.contigs.RAST.CDS.3327 | -
Propionate kinase | ADP + Propanoyl phosphate ⇌ ATP + Propionate | cytosol | 2.7.2.1 | ERR2221255.contigs.RAST.CDS.3326 | -